Predicted complex GLI3-KDM8-RCCD1-TBCC
Organism: Homo sapiens
Complex Portal accession: CPX-17955

Components:
1. RCCD1 (RCC1 domain-containing protein 1, UniProt A6NED2)
2. GLI3 (Transcription activator GLI3, UniProt P10071)
3. TBCC (Tubulin-specific chaperone C, UniProt Q15814)
4. KDM8 (Bifunctional peptidase and arginyl-hydroxylase JMJD5, UniProt Q8N371)

hu.MAP: huMAP3_14664.1
Evidence: machine learning method evidence used in automatic assertion (ECO:0008004)